# Carbohydrate metabolism > starch metabolism > biosynthesis > plastidial phosphoglucomutase

Organism: Arabidopsis thaliana
Source: MapMan bin assignment (MapMan store resource 532)

Genes assigned to this bin (1):
- PGM

Identifier: 3.2.2.2
Parent bin: Carbohydrate metabolism > starch metabolism > biosynthesis
